Receptor: il13ra2
Organism: Xenopus tropicalis

Ligands in cell-cell communication lists:
1. lgals3: listed by ConnectomeDB2025; inferred from the human pair; PMID 29427412